syringetin biosynthesis

Organism: Calotropis gigantea
Source: CgiganteaCyc enzyme list, placed on PMN pathways by enzyme name (computationally predicted pathway/genome database)

Identifier: PWY-5391
Pathway class: Flavonol Biosynthesis
Linked pathways: (+)-dihydrokaempferol -> flavonol biosynthesis
Evidence in the reference record: computational

Summary (from the reference record of this pathway):
General background: The 3',5'-methylated flavonol syringetin and its precursor myricetin has been found throughout the plant kingdom (e.g. [PMID 1367884] [PMID 10856635] [PMID 14690384] [PMID 15806302] but as for many other flavonoids the glycosylated derivatives occur more frequently than their aglycons. The occurrence of laricitrin, the 3'-monomethylated derivative of myricetin and direct precursor for syringetin has been verified during metabolic profiling in plants [PMID 17002441]. That demonstrates the existence of that compound (and its glucosides) on its own, indicating that laricitrin is not merely a transient intermediate of the pathway as assumed earlier. The pharmaceutical importance for human health has been demonstrated for many flavonols (for example pinobanksin biosynthesis, kaempferol glycoside biosynthesis (Arabidopsis), rutin biosynthesis). Similar reports exist with regard to myricetin and its methylated derivatives. The therapeutic potential of these compounds are considerable, as antioxidants as well as their use as anti-inflammatory, antiartherosclerotic and antithrombotic agents that have been revealed in related animal research (reviewed by [PMID 9251891]). Moreover, myricetin was found to reduce the danger of skin cancer, indicating its usefulness as an anticarcinogen [PMID 3128399]. About the pathway: The enzymatic step(s) representing the entry towards the biosynthetic route of syringetin are catalyzed by enzymes that form the intermediate dihydromyricetin. That is the first flavonol bearing three hydroxyl groups on the flavonoid B-ring. Dihydromyricetin is the branch point flavonol that is central to both the formation of syringetin and the biosynthesis of corresponding anthocyanins such as delphinidin (see anthocyanin biosynthesis (delphinidin 3-O-glucoside)) and derivatives thereof (e.g. petunidin, hirsutin, ternatin). The enzymes catalyzing the formation of dihydromyrecetin are cytochrome P450 dependent monooxygenases that either introduce two hydroxyl groups to dihydrokaempferol (flavonoid 3',5'-hydroxylases)(e.g. [PMID 10476065]) or form that compound using the successive interconnection of flavonoid 3'-hydroxylase (e.g. [PMID 10504566]) and flavonoid 3',5'-hydroxylase (e.g. [PMID 10567704]) via dihydroquercetin. The 2-oxoglutarate dependent flavonol synthase catalyzing the formation of flavonols from dihydroflavonols (EC 1.14.11.23) have been found in several plants [PMID 16556978] [PMID 12620339] [PMID 12782296] however the specific conversion of dihyromyricetin to myricetin remains to be corroborated. The final step in the pathway, the 3'- and 5'-O-methylation forming laricitrin and syringetin, respectively is carried out by a unique O-methyltransferase (CrOMT2) that catalyzes two consecutive methylation steps on the same substrate. It was demonstrated that dihydromyricetin was also a suitable substrate for this enzyme. The methylation pattern corresponds to the glycosides and anthocyanins found in Catharanthus roseus which supports the involvement of CrOMT2 in their biosynthesis [PMID 12482447].

Reactions in order:
1. (+)-dihydrokaempferol + NADPH + dioxygen => (+)-taxifolin + NADP+ + H2O (EC 1.14.13.21; RXN-525)
   enzyme: flavonoid 3'-monooxygenase, encoded by CAL_G015631, CAL_G001723, CAL_G004128, CAL_G009280, CAL_G018093, CAL_G009627, CAL_G009278, CAL_G007764, CAL_G005316
2. (+)-taxifolin + dioxygen + NADPH + H+ => (+)-dihydromyricetin + NADP+ + H2O (EC 1.14.13; RXN-13718)
   no enzyme is linked to this step in the database
3. (+)-dihydromyricetin + 2-oxoglutarate + dioxygen => myricetin + succinate + CO2 + H2O (EC 1.14.20.6; RXN-8450)
   no enzyme is linked to this step in the database
4. S-adenosyl-L-methionine + myricetin => H+ + laricitrin + S-adenosyl-L-homocysteine (EC 2.1.1.267; RXN-8451)
   no enzyme is linked to this step in the database
5. S-adenosyl-L-methionine + laricitrin => syringetin + S-adenosyl-L-homocysteine + H+ (EC 2.1.1.267; RXN-8452)
   no enzyme is linked to this step in the database

Genes (9): CAL_G015631, CAL_G001723, CAL_G004128, CAL_G009280, CAL_G018093, CAL_G009627, CAL_G009278, CAL_G007764, CAL_G005316
